Pathway: Notch signaling pathway - Brugia malayi (filaria)
KEGG pathway bmy04330
Organism: Brugia malayi (filaria) (Eukaryotes > Animals > other Ecdysozoa > Nematodes)
Genes are placed on KEGG's reference pathway by orthology. The organism may not use every step.
Class: Environmental Information Processing > Signal transduction

The Notch signaling pathway is an evolutionarily conserved, intercellular signaling mechanism essential for proper embryonic development in all metazoan organisms in the Animal kingdom. The Notch proteins (Notch1-Notch4 in vertebrates) are single-pass receptors that are activated by the Delta (or Delta-like) and Jagged/Serrate families of membrane-bound ligands. They are transported to the plasma membrane as cleaved, but otherwise intact polypeptides. Interaction with ligand leads to two additional proteolytic cleavages that liberate the Notch intracellular domain (NICD) from the plasma membrane. The NICD translocates to the nucleus, where it forms a complex with the DNA binding protein CSL, displacing a histone deacetylase (HDAc)-co-repressor (CoR) complex from CSL. Components of an activation complex, such as MAML1 and histone acetyltransferases (HATs), are recruited to the NICD-CSL complex, leading to the transcriptional activation of Notch target genes.

## Interactions and regulation (reference wiring, genes placed by orthology)
* Key: -> activation, -| inhibition, => induced expression, =| repressed expression, --- binding, -+- dissociation, ..> indirect effect, -/- lost interaction, ... state change.
* Bma-cbp-1/Bma-pcaf-1 -> Bma-lag-1
* Bma-lag-1 --- Bma-skp-1
* the complex of Bma-hda-3/Bma-hda-1 + Bma-ctbp-1 -| Bma-lag-1
* the complex of Bma-hda-3/Bma-hda-1 + Bma-unc-37 -| Bma-lag-1
* Bma-hda-3/Bma-hda-1 -| Bma-lag-1
* Bm4804 -| Bma-lag-1

## Genes
* Bma-lag-1 (BM_BM4897): Uncharacterized protein [K06053]
* Bm2592 (BM_BM2592): Domain found in Dishevelled, Egl-10, and Pleckstrin family protein [K02353]
* Bma-adm-4 (BM_BM7430): Uncharacterized protein [K06059; EC 3.4.24.86]
* Bma-sel-12 (BM_BM3856): Presenilin family protein [K04505; EC 3.4.23.-]
* Bma-spe-4.1 (BM_BM7487): Presenilin spe-4, putative [K04505; EC 3.4.23.-]
* Bma-pen-2 (BM_BM6069): gamma-secretase subunit pen-2, putative [K06170]
* Bma-aph-2.1 (BM_BM980): Uncharacterized protein [K06171]
* Bma-aph-1 (BM_BM6088): gamma-secretase subunit aph-1, putative [K06172]
* Bma-cbp-1 (BM_BM5327): TAZ zinc finger family protein [K04498; EC 2.3.1.48]
* Bma-pcaf-1 (BM_BM6616): Uncharacterized protein [K06062; EC 2.3.1.48]
* Bma-skp-1 (BM_BM6051): putative 60.2 kDa protein T27F2.1 in chromosome V, putative [K06063]
* Bma-ctbp-1 (BM_BM4231): Uncharacterized protein [K04496; EC 1.1.1.428]
* Bma-unc-37 (BM_BM6137): Uncharacterized protein [K04497]
* Bma-hda-3 (BM_BM8923): histone deacetylase 1 (HD1), putative [K06067; EC 3.5.1.98]
* Bma-hda-1 (BM_BM13833): Histone deacetylase 1, putative [K06067; EC 3.5.1.98]
* Bm4804 (BM_BM4804): uncharacterized protein [K23616]

## Compounds on the reference map, across all species
Notch intracellular domain

## Related pathways
* MAPK signaling pathway
